Protoporphyrin-IX biosynthesis in Teichococcus oryzae

Class: Porphyrin-containing compound metabolism. Proteins placed by automatic annotation (unreviewed entries).

Sub-pathway: 5-aminolevulinate from glycine
Step 1 of 1: 5-aminolevulinate synthase (EC 2.3.1.37). Genes: hemA (F0Q34_01185, A0A5B2TIQ9)
  succinyl-CoA + glycine + H(+) = 5-aminolevulinate + CO2 + CoA [RHEA:12921]

Sub-pathway: coproporphyrinogen-III from 5-aminolevulinate
Step 1 of 4: porphobilinogen synthase (EC 4.2.1.24). Genes: hemB (F0Q34_13265, A0A5B2TFV3)
  2 5-aminolevulinate = porphobilinogen + 2 H2O + H(+) [RHEA:24064]
Step 2 of 4: hydroxymethylbilane synthase (EC 2.5.1.61). Genes: hemC (F0Q34_10600, A0A5B2TG10)
  4 porphobilinogen + H2O = hydroxymethylbilane + 4 NH4(+) [RHEA:13185]
Step 4 of 4: uroporphyrinogen decarboxylase (EC 4.1.1.37). Genes: hemE (F0Q34_07720, A0A5B2THG8)
  uroporphyrinogen III + 4 H(+) = coproporphyrinogen III + 4 CO2 [RHEA:19865]

Sub-pathway: protoporphyrinogen-IX from coproporphyrinogen-III (AdoMet route)
Step 1 of 1: coproporphyrinogen dehydrogenase (EC 1.3.98.3). Genes: hemN (F0Q34_18900, A0A5B2TC57)
  coproporphyrinogen III + 2 S-adenosyl-L-methionine = protoporphyrinogen IX + 2 5'-deoxyadenosine + 2 L-methionine + 2 CO2 [RHEA:15425]

Sub-pathway: protoporphyrinogen-IX from coproporphyrinogen-III (O2 route)
Step 1 of 1: coproporphyrinogen oxidase (EC 1.3.3.3). Genes: hemF (F0Q34_00555, A0A5B2TK12)
  coproporphyrinogen III + O2 + 2 H(+) = protoporphyrinogen IX + 2 CO2 + 2 H2O [RHEA:18257]

Sub-pathway: protoporphyrin-IX from protoporphyrinogen-IX
Step 1 of 1. Genes: F0Q34_19120 (A0A5B2TAR4), hemJ (F0Q34_07510, A0A5B2TI73)
  protoporphyrinogen IX + 3 A = protoporphyrin IX + 3 AH2 [RHEA:62000]
